Organism: Mycobacterium asiaticum. Proteins placed by automatic annotation (unreviewed entries).

Other members. Genes: A5636_21555 (A0A1A3N7Z1)

Pathway: cell wall polysaccharide biosynthesis (cell wall biogenesis) in Mycobacterium asiaticum.
